Organism: Callithrix jacchus. Proteins placed by automatic annotation (unreviewed entries).

Member: L-serine-phosphatidylethanolamine phosphatidyltransferase (EC 2.7.8.29). Genes: PTDSS2 (A0A8I3WUC2)
  a 1,2-diacyl-sn-glycero-3-phosphoethanolamine + L-serine = a 1,2-diacyl-sn-glycero-3-phospho-L-serine + ethanolamine [RHEA:27606]
  1-hexadecanoyl-2-(9Z-octadecenoyl)-sn-glycero-3-phosphoethanolamine + L-serine = 1-hexadecanoyl-2-(9Z-octadecenoyl)-sn-glycero-3-phospho-L-serine + ethanolamine [RHEA:41484]
  1-(1Z-octadecenyl)-2-(4Z,7Z,10Z,13Z,16Z,19Z-docosahexaenoyl)-sn-glycero-3-phosphoethanolamine + L-serine = 1-(1Z-octadecenyl)-2-(4Z,7Z,10Z,13Z,16Z,19Z-docosahexaenoyl)-sn-glycero-3-phospho-L-serine + ethanolamine [RHEA:41496]
  1-octadecanoyl-2-(5Z,8Z,11Z,14Z)-eicosatetraenoyl-sn-glycero-3-phosphoethanolamine + L-serine = 1-octadecanoyl-2-(5Z,8Z,11Z,14Z)-eicosatetraenoyl-sn-glycero-3-phosphoserine + ethanolamine [RHEA:41500]
  1-(1Z-octadecenyl)-2-(5Z,8Z,11Z,14Z- eicosatetraenoyl)-sn-glycero-3-phosphoethanolamine + L-serine = 1-(1Z-octadecenyl)-2-(5Z,8Z,11Z,14Z-eicosatetraenoyl)-sn-glycero-3-phospho-L-serine + ethanolamine [RHEA:41604]
  1-octadecanoyl-2-(9Z-octadecenoyl)-sn-glycero-3-phosphoethanolamine + L-serine = 1-octadecanoyl-2-(9Z-octadecenoyl)-sn-glycero-3-phospho-L-serine + ethanolamine [RHEA:40795]
  1-hexadecanoyl-2-(4Z,7Z,10Z,13Z,16Z,19Z-docosahexaenoyl)-sn-glycero-3-phosphoethanolamine + L-serine = 1-hexadecanoyl-2-(4Z,7Z,10Z,13Z,16Z,19Z-docosahexaenoyl)-sn-glycero-3-phosphoserine + ethanolamine [RHEA:41488]
  1-(1Z-octadecenyl)-2-(9Z-octadecenoyl)-sn-glycero-3-phosphoethanolamine + L-serine = 1-(1Z-octadecenyl)-2-(9Z-octadecenoyl)-sn-glycero-3-phospho-L-serine + ethanolamine [RHEA:41600]
  1-octadecanoyl-2-(4Z,7Z,10Z,13Z,16Z,19Z-docosahexaenoyl)-sn-glycero-3-phosphoethanolamine + L-serine = 1-octadecanoyl-2-(4Z,7Z,10Z,13Z,16Z,19Z-docosahexaenoyl)-sn-glycero-3-phosphoserine + ethanolamine [RHEA:41492]
Member: L-serine-phosphatidylethanolamine phosphatidyltransferase (EC 2.7.8.29). Genes: PTDSS2 (F7IDD1)
  a 1,2-diacyl-sn-glycero-3-phosphoethanolamine + L-serine = a 1,2-diacyl-sn-glycero-3-phospho-L-serine + ethanolamine [RHEA:27606]
  1-octadecanoyl-2-(4Z,7Z,10Z,13Z,16Z,19Z-docosahexaenoyl)-sn-glycero-3-phosphoethanolamine + L-serine = 1-octadecanoyl-2-(4Z,7Z,10Z,13Z,16Z,19Z-docosahexaenoyl)-sn-glycero-3-phosphoserine + ethanolamine [RHEA:41492]
  1-(1Z-octadecenyl)-2-(5Z,8Z,11Z,14Z- eicosatetraenoyl)-sn-glycero-3-phosphoethanolamine + L-serine = 1-(1Z-octadecenyl)-2-(5Z,8Z,11Z,14Z-eicosatetraenoyl)-sn-glycero-3-phospho-L-serine + ethanolamine [RHEA:41604]
  1-hexadecanoyl-2-(4Z,7Z,10Z,13Z,16Z,19Z-docosahexaenoyl)-sn-glycero-3-phosphoethanolamine + L-serine = 1-hexadecanoyl-2-(4Z,7Z,10Z,13Z,16Z,19Z-docosahexaenoyl)-sn-glycero-3-phosphoserine + ethanolamine [RHEA:41488]
  1-octadecanoyl-2-(9Z-octadecenoyl)-sn-glycero-3-phosphoethanolamine + L-serine = 1-octadecanoyl-2-(9Z-octadecenoyl)-sn-glycero-3-phospho-L-serine + ethanolamine [RHEA:40795]
  1-octadecanoyl-2-(5Z,8Z,11Z,14Z)-eicosatetraenoyl-sn-glycero-3-phosphoethanolamine + L-serine = 1-octadecanoyl-2-(5Z,8Z,11Z,14Z)-eicosatetraenoyl-sn-glycero-3-phosphoserine + ethanolamine [RHEA:41500]
  1-(1Z-octadecenyl)-2-(4Z,7Z,10Z,13Z,16Z,19Z-docosahexaenoyl)-sn-glycero-3-phosphoethanolamine + L-serine = 1-(1Z-octadecenyl)-2-(4Z,7Z,10Z,13Z,16Z,19Z-docosahexaenoyl)-sn-glycero-3-phospho-L-serine + ethanolamine [RHEA:41496]
  1-hexadecanoyl-2-(9Z-octadecenoyl)-sn-glycero-3-phosphoethanolamine + L-serine = 1-hexadecanoyl-2-(9Z-octadecenoyl)-sn-glycero-3-phospho-L-serine + ethanolamine [RHEA:41484]
  1-(1Z-octadecenyl)-2-(9Z-octadecenoyl)-sn-glycero-3-phosphoethanolamine + L-serine = 1-(1Z-octadecenyl)-2-(9Z-octadecenoyl)-sn-glycero-3-phospho-L-serine + ethanolamine [RHEA:41600]
Member: L-serine-phosphatidylethanolamine phosphatidyltransferase (EC 2.7.8.29). Genes: PTDSS1 (U3EJT0), ENSCJAG00000038465.3 (A0A2R8M8W4)
  a 1,2-diacyl-sn-glycero-3-phosphoethanolamine + L-serine = a 1,2-diacyl-sn-glycero-3-phospho-L-serine + ethanolamine [RHEA:27606]
  a 1,2-diacyl-sn-glycero-3-phosphocholine + L-serine = a 1,2-diacyl-sn-glycero-3-phospho-L-serine + choline [RHEA:45088]
Other members. Genes: PTDSS2 (A0A8I3W9S5)

Pathway: phosphatidylserine biosynthesis (phospholipid metabolism) in Callithrix jacchus.
